Pathway: Retinol metabolism - Bufo bufo (common toad)
KEGG pathway bbuf00830
Organism: Bufo bufo (common toad) (Eukaryotes > Animals > Amphibians > Anura)
Derived from the reference map by orthology, which does not show that the pathway is active here.
Class: Metabolism > Metabolism of cofactors and vitamins

Reactions:
beta-Carotene => Retinal. beta-Carotene + Oxygen <=> 2 Retinal (R00032, EC 1.13.11.63). Catalysed by beta-carotene 15,15'-dioxygenase: BCO1 (120980552).
Retinal => Retinoate. Retinal + NAD+ + H2O <=> Retinoate + NADH + H+ (R02123, EC 1.2.1.36). Catalysed by retinal dehydrogenase: ALDH1A2 (120985765), ALDH1A3 (120985989), ALDH1A1 (120989155).
Retinoate => all-trans-Retinoyl-beta-glucuronide. Retinoate + UDP-glucuronate <=> all-trans-Retinoyl-beta-glucuronide + UDP (R02902, EC 2.4.1.17). Catalysed by glucuronosyltransferase: 120989703, 120990958, 121008996.
Retinoate => all-trans-18-Hydroxyretinoic acid. Retinoate + [Reduced NADPH---hemoprotein reductase] + Oxygen <=> all-trans-18-Hydroxyretinoic acid + [Oxidized NADPH---hemoprotein reductase] + H2O (R08390, EC 1.14.14.1, 1.14.14.-). Catalysed by cytochrome P450 family 2 subfamily C: 120978128, 121009418; cytochrome P450 family 3 subfamily A: 120990135, 120998158; cytochrome P450 family 26 subfamily A: 121004375; cytochrome P450 family 26 subfamily B: 120990500; cytochrome P450 family 26 subfamily C: 121005505.
Retinoate => all-trans-5,6-Epoxyretinoic acid. Retinoate + NADPH + H+ + Oxygen <=> all-trans-5,6-Epoxyretinoic acid + NADP+ + H2O (R08391, EC 1.14.14.1). Catalysed by cytochrome P450 family 3 subfamily A: 120990135, 120998158.
Retinoate => all-trans-4-Hydroxyretinoic acid. Retinoate + [Reduced NADPH---hemoprotein reductase] + Oxygen <=> all-trans-4-Hydroxyretinoic acid + [Oxidized NADPH---hemoprotein reductase] + H2O (R08392, EC 1.14.14.1, 1.14.14.-). Catalysed by cytochrome P450 family 2 subfamily C: 120978128, 121009418; cytochrome P450 family 3 subfamily A: 120990135, 120998158; cytochrome P450 family 26 subfamily A: 121004375; cytochrome P450 family 26 subfamily B: 120990500; cytochrome P450 family 26 subfamily C: 121005505.
Retinal => Retinoate. Retinal + Oxygen + H2O <=> Retinoate + Hydrogen peroxide (R02125, EC 1.2.3.1). Catalysed by aldehyde oxidase: 121007369, 121007452, 121008091, 121008794.
11-cis-Retinal <=> 11-cis-Retinol. 11-cis-Retinol + NAD+ <=> 11-cis-Retinal + NADH + H+ (R03048, EC 1.1.1.315, 1.1.1.-). Catalysed by 11-cis-retinol dehydrogenase / 3alpha-hydroxysteroid dehydrogenase: RDH5 (120993663); retinol dehydrogenase 10: RDH10 (121001812).
11-cis-Retinol => 11-cis-Retinyl palmitate. Palmitoyl-CoA + 11-cis-Retinol <=> CoA + 11-cis-Retinyl palmitate (R08381, EC 2.3.1.76). Catalysed by diacylglycerol O-acyltransferase 1: DGAT1 (121001595).
11-cis-Retinol => 11-cis-Retinyl palmitate. Palmitoylphosphatidylcholine + 11-cis-Retinol <=> 11-cis-Retinyl palmitate + 2-Acyl-sn-glycero-3-phosphocholine (R08389, EC 2.3.1.135). Catalysed by phosphatidylcholine-retinol O-acyltransferase: 120990059, 120990060.
11-cis-Retinal <=> 11-cis-Retinol. 11-cis-Retinol + NADP+ <=> 11-cis-Retinal + NADPH + H+ (R08380, EC 1.1.1.-). Catalysed by retinol dehydrogenase 10: RDH10.
9-cis-Retinol <=> 9-cis-Retinal. 9-cis-Retinol + NAD+ <=> 9-cis-Retinal + NADH + H+ (R08382, EC 1.1.1.315). Catalysed by 11-cis-retinol dehydrogenase / 3alpha-hydroxysteroid dehydrogenase: RDH5.
9-cis-Retinal => 9-cis-Retinoic acid. 9-cis-Retinal + Oxygen + H2O <=> 9-cis-Retinoic acid + Hydrogen peroxide (R08384, EC 1.2.3.1). Catalysed by aldehyde oxidase: 121007369, 121007452, 121008091, 121008794.
9-cis-Retinal => 9-cis-Retinoic acid. 9-cis-Retinal + NAD+ + H2O <=> 9-cis-Retinoic acid + NADH + H+ (R08385, EC 1.2.1.36). Catalysed by retinal dehydrogenase: ALDH1A2, ALDH1A3, ALDH1A1.
9-cis-Retinol <=> 9-cis-Retinal. 9-cis-Retinol + NADP+ <=> 9-cis-Retinal + NADPH + H+ (R08383, EC 1.1.1.-). Catalysed by dehydrogenase/reductase SDR family member 4: 120989039.
Retinol <=> Retinal. Retinol + NAD+ <=> Retinal + NADH + H+ (R02124, EC 1.1.1.1, 1.1.1.105). Catalysed by S-(hydroxymethyl)glutathione dehydrogenase / alcohol dehydrogenase: ADH5 (120989832); retinol dehydrogenase / 3alpha-hydroxysteroid dehydrogenase: 121007766; retinol dehydrogenase 16: 120993695, 120996029; alcohol dehydrogenase 1/7: 120989837, 120989838, 120989839, 120989840, 120989841, 120989842, 120989843, 120989846, 120989847, 120991693, 120991694; all-trans-retinol dehydrogenase (NAD+): SDR16C5 (121001619); dehydrogenase/reductase SDR family member 7C: DHRS7C (121003711).
Retinol => Retinyl ester. Acyl-CoA + Retinol <=> CoA + Retinyl ester (R02366, EC 2.3.1.76). Catalysed by diacylglycerol O-acyltransferase 1: DGAT1.
Retinyl ester => Retinol. Retinyl palmitate + H2O <=> Retinol + Hexadecanoic acid (R02368, EC 3.1.1.-). Catalysed by patatin-like phospholipase domain-containing protein 4: PNPLA4 (120993287).
Retinol <=> Retinyl palmitate. Palmitoyl-CoA + Retinol <=> CoA + Retinyl palmitate (R02367, EC 2.3.1.76). Catalysed by diacylglycerol O-acyltransferase 1: DGAT1.
Retinol => all-trans-13,14-Dihydroretinol. all-trans-13,14-Dihydroretinol + Acceptor <=> Retinol + Reduced acceptor (R07163, EC 1.3.99.23). Catalysed by all-trans-retinol 13,14-reductase: RETSAT (120986165), 121003963.
Retinol <=> Retinal. Retinol + NADP+ <=> Retinal + NADPH + H+ (R08379, EC 1.1.1.300, 1.1.1.-). Catalysed by short-chain dehydrogenase/reductase 3: DHRS3 (120998361); dehydrogenase/reductase SDR family member 4: 120989039; retinol dehydrogenase 10: RDH10; retinol dehydrogenase 13: RDH13 (120998767).
Retinol => Retinyl ester. Phosphatidylcholine + Retinol <=> 2-Acyl-sn-glycero-3-phosphocholine + Retinyl ester (R08387, EC 2.3.1.135). Catalysed by phosphatidylcholine-retinol O-acyltransferase: 120990059, 120990060.
Retinyl ester => 11-cis-Retinol. Retinyl ester + H2O <=> 11-cis-Retinol + Fatty acid (R08388, EC 3.1.1.64). Catalysed by retinoid isomerohydrolase / lutein isomerase: RPE65 (120978890).
Retinol => all-trans-3,4-Didehydroretinol. Retinol + 2 Reduced adrenal ferredoxin + 2 H+ + Oxygen <=> all-trans-3,4-Didehydroretinol + 2 Oxidized adrenal ferredoxin + 2 H2O (R11952, EC 1.14.19.53). Catalysed by all-trans-retinol 3,4-desaturase: 121008632.
